Organism: Corynebacterium diphtheriae NCTC11397, genome GCF_001457455.1 (Actinomycetota); 21 of 26 orthologous groups of one pathway present.

- AlaS, Alanyl-tRNA synthetase (COG0013; EC 6.1.1.7): AT687_RS06530 (WP_021335054.1, 888 aa)
  tRNA(Ala) + L-alanine + ATP = L-alanyl-tRNA(Ala) + AMP + diphosphate
- ArgS, Arginyl-tRNA synthetase (COG0018; EC 6.1.1.19): AT687_RS04600 (WP_014318936.1, 550 aa)
  tRNA(Arg) + L-arginine + ATP = L-arginyl-tRNA(Arg) + AMP + diphosphate
- AspS, Aspartyl-tRNA synthetase (COG0173; EC 6.1.1.12): AT687_RS06545 (WP_021335056.1, 599 aa)
  tRNA(Asp) + L-aspartate + ATP = L-aspartyl-tRNA(Asp) + AMP + diphosphate
- CysS, Cysteinyl-tRNA synthetase (COG0215; EC 6.1.1.16): AT687_RS06105 (WP_014319088.1, 414 aa), AT687_RS09505 (WP_014319320.1, 463 aa)
  tRNA(Cys) + L-cysteine + ATP = L-cysteinyl-tRNA(Cys) + AMP + diphosphate
- GatA, Asp-tRNAAsn/Glu-tRNAGln amidotransferase A subunit or related amidase (COG0154; EC 6.3.5.7): AT687_RS04830 (WP_010934792.1, 494 aa), AT687_RS10920 (WP_021335273.1, 378 aa)
  L-glutamyl-tRNA(Gln) + L-glutamine + ATP + H2O = L-glutaminyl-tRNA(Gln) + L-glutamate + ADP + phosphate + H(+)
- GatB, Asp-tRNAAsn/Glu-tRNAGln amidotransferase B subunit (COG0064): AT687_RS04875 (WP_003851164.1, 501 aa)
- GatC, Asp-tRNAAsn/Glu-tRNAGln amidotransferase C subunit (COG0721): AT687_RS04825 (WP_003851146.1, 99 aa)
- GRS1, Glycyl-tRNA synthetase (COG0423; EC 6.1.1.14): AT687_RS08295 (WP_014303695.1, 461 aa)
  tRNA(Gly) + glycine + ATP = glycyl-tRNA(Gly) + AMP + diphosphate
- HisS, Histidyl-tRNA synthetase (COG0124; EC 6.1.1.21): AT687_RS06585 (WP_014310478.1, 423 aa)
  tRNA(His) + L-histidine + ATP = L-histidyl-tRNA(His) + AMP + diphosphate + H(+)
- IleS, Isoleucyl-tRNA synthetase (COG0060; EC 6.1.1.5): AT687_RS07760 (WP_014310599.1, 1052 aa)
  tRNA(Ile) + L-isoleucine + ATP = L-isoleucyl-tRNA(Ile) + AMP + diphosphate
- LeuS, Leucyl-tRNA synthetase (COG0495; EC 6.1.1.4): AT687_RS11305 (WP_014319566.1, 958 aa)
  tRNA(Leu) + L-leucine + ATP = L-leucyl-tRNA(Leu) + AMP + diphosphate
- LysU, Lysyl-tRNA synthetase (class II) (COG1190; EC 6.1.1.6): AT687_RS09600 (WP_014310809.1, 520 aa), AT687_RS10465 (WP_014319451.1, 1049 aa)
  tRNA(Lys) + L-lysine + ATP = L-lysyl-tRNA(Lys) + AMP + diphosphate
- MetG, Methionyl-tRNA synthetase (COG0143; EC 6.1.1.10): AT687_RS03780 (WP_014318848.1, 610 aa)
  tRNA(Met) + L-methionine + ATP = L-methionyl-tRNA(Met) + AMP + diphosphate
- PheS, Phenylalanyl-tRNA synthetase alpha subunit (COG0016; EC 6.1.1.20): AT687_RS05610 (WP_003851307.1, 351 aa)
  tRNA(Phe) + L-phenylalanine + ATP = L-phenylalanyl-tRNA(Phe) + AMP + diphosphate + H(+)
- PheT, Phenylalanyl-tRNA synthetase beta subunit (COG0072; EC 6.1.1.20): AT687_RS05615 (WP_014306846.1, 836 aa)
  tRNA(Phe) + L-phenylalanine + ATP = L-phenylalanyl-tRNA(Phe) + AMP + diphosphate + H(+)
- ProS, Prolyl-tRNA synthetase (COG0442; EC 6.1.1.15): AT687_RS07250 (WP_014316824.1, 585 aa)
  tRNA(Pro) + L-proline + ATP = L-prolyl-tRNA(Pro) + AMP + diphosphate
- SerS, Seryl-tRNA synthetase (COG0172; EC 6.1.1.11): AT687_RS10885 (WP_014319520.1, 419 aa)
  (1) tRNA(Ser) + L-serine + ATP = L-seryl-tRNA(Ser) + AMP + diphosphate + H(+). (2) tRNA(Sec) + L-serine + ATP = L-seryl-tRNA(Sec) + AMP + diphosphate + H(+)
- TrpS, Tryptophanyl-tRNA synthetase (COG0180; EC 6.1.1.2): AT687_RS02760 (WP_014318737.1, 347 aa)
  tRNA(Trp) + L-tryptophan + ATP = L-tryptophyl-tRNA(Trp) + AMP + diphosphate + H(+)
- TyrS, Tyrosyl-tRNA synthetase (COG0162; EC 6.1.1.1): AT687_RS05665 (WP_014306849.1, 420 aa)
  tRNA(Tyr) + L-tyrosine + ATP = L-tyrosyl-tRNA(Tyr) + AMP + diphosphate + H(+)
- ThrS, Threonyl-tRNA synthetase (COG0441; EC 6.1.1.3): AT687_RS06770 (WP_003851747.1, 687 aa)
  tRNA(Thr) + L-threonine + ATP = L-threonyl-tRNA(Thr) + AMP + diphosphate + H(+)
- ValS, Valyl-tRNA synthetase (COG0525; EC 6.1.1.9): AT687_RS08665 (WP_003852470.1, 902 aa)
  tRNA(Val) + L-valine + ATP = L-valyl-tRNA(Val) + AMP + diphosphate
Not found in this genome: AsnS (COG0017), GlyS (COG0751), GlyQ (COG0752), LysS (COG1384), SepRS (COG2024)

Pathway or system: Aminoacyl-tRNA synthetases.
